Pentose phosphate pathway in Aporhodopirellula sallentina SM41

Class: Carbohydrate degradation. Proteins placed by automatic annotation (unreviewed entries).

Sub-pathway: D-glyceraldehyde 3-phosphate and beta-D-fructose 6-phosphate from D-ribose 5-phosphate and D-xylulose 5-phosphate (non-oxidative stage)
Step 2 of 3: transaldolase (EC 2.2.1.2). Genes: tal (RSSM_02230, M5U4H2)
  D-sedoheptulose 7-phosphate + D-glyceraldehyde 3-phosphate = D-erythrose 4-phosphate + beta-D-fructose 6-phosphate [RHEA:17053]

Sub-pathway: D-ribulose 5-phosphate from D-glucose 6-phosphate (oxidative stage)
Step 1 of 3: glucose-6-phosphate dehydrogenase (NADP(+)) (EC 1.1.1.49); glucose-6-phosphate dehydrogenase [NAD(P)(+)] (EC 1.1.1.363). Genes: zwf (RSSM_03472, M5UGK8)
  D-glucose 6-phosphate + NADP(+) = 6-phospho-D-glucono-1,5-lactone + NADPH + H(+) [RHEA:15841]
Step 2 of 3: 6-phosphogluconolactonase (EC 3.1.1.31). Genes: pgl (RSSM_02425, M5U3R0)
  6-phospho-D-glucono-1,5-lactone + H2O = 6-phospho-D-gluconate + H(+) [RHEA:12556]
Step 3 of 3: phosphogluconate dehydrogenase (NADP(+)-dependent, decarboxylating) (EC 1.1.1.44). Genes: RSSM_02541 (M5UJ36)
  6-phospho-D-gluconate + NADP(+) = D-ribulose 5-phosphate + CO2 + NADPH [RHEA:10116]
